KBase model GCF_001305615.1: Vitamin B6 metabolism
Organism: Actibacterium sp. EMB200-NS6
9 reactions and 10 genes.
The model file names no subsystems; reactions are grouped by the subsystem or pathway that their identifiers have in BiGG, VMH, KEGG or MetaCyc, so a group may be only a fragment of its pathway.

reaction | equation | compartment | EC | gene rule | PMID
pyridoxine 5'-phosphate synthase | 1-deoxy-D-xylulose5-phosphate + 3-Amino-2-oxopropyl phosphate -> 2 H2O + Phosphate + H+ + Pyridoxine phosphate | cytosol | 2.6.99.2 | TQ29_RS01700 | -
Pyridoxine 5-phosphate:oxygen oxidoreductase (deaminating) | O2 + Pyridoxine phosphate -> Pyridoxal phosphate + H2O2 | cytosol | 1.4.3.5 | TQ29_RS10530 | -
D-erythrose 4-phosphate:NAD+ oxidoreductase | H2O + NAD + D-Erythrose4-phosphate -> NADH + 2 H+ + 4-Phosphoerythronate | cytosol | 1.2.1.72 | TQ29_RS07575 and TQ29_RS11255 and TQ29_RS10770 and TQ29_RS10760 | -
Pyridoxamine-5'-phosphate:oxygen oxidoreductase (deaminating) | H2O + O2 + Pyridoxamine phosphate -> NH3 + Pyridoxal phosphate + H2O2 | cytosol | 1.4.3.5 | TQ29_RS10530 | -
NAD-dependent threonine 4-phosphate dehydrogenase | NAD + 4-(Phosphonooxy)-threonine <-> NADH + H+ + 2-Amino-3-oxo-4-phosphonooxybutyrate | cytosol | 1.1.1.262 | TQ29_RS07515 | -
O-Phospho-4-hydroxy-L-threonine phospho-lyase (adding water) | H2O + 4-(Phosphonooxy)-threonine -> Phosphate + 4-Hydroxy-L-threonine | cytosol | 4.2.3.1 | TQ29_RS05475 | -
Pyridoxine:oxygen oxidoreductase (deaminating) | O2 + Pyridoxol -> H2O2 + Pyridoxal | cytosol | 1.1.3.12, 1.4.3.5 | TQ29_RS16065 | -
O-Phospho-4-hydroxy-L-threonine:2-oxoglutarate aminotransferase | 2-Oxoglutarate + 4-(Phosphonooxy)-threonine <-> L-Glutamate + 2-Oxo-3-hydroxy-4-phosphobutanoate | cytosol | 2.6.1.52 | TQ29_RS01110 | -
Pyridoxal 5-phosphate synthase | L-Glutamine + Glyceraldehyde3-phosphate + D-Ribulose5-phosphate -> 3 H2O + Phosphate + Pyridoxal phosphate + L-Glutamate + H+ | cytosol | - | - | -